Organism: Toxoplasma gondii. Proteins placed by automatic annotation (unreviewed entries).

Sub-pathway: L-tryptophan from chorismate
Step 4 of 5: indole-3-glycerol-phosphate synthase (EC 4.1.1.48). Genes: TGRH88_038400 (A0A7J6JXJ3)
  1-(2-carboxyphenylamino)-1-deoxy-D-ribulose 5-phosphate + H(+) = (1S,2R)-1-C-(indol-3-yl)glycerol 3-phosphate + CO2 + H2O [RHEA:23476]

Pathway: L-tryptophan biosynthesis (amino-acid biosynthesis) in Toxoplasma gondii.
